# Hippo signaling pathway - multiple species - Carassius auratus (goldfish)
KEGG pathway caua04392
Organism: Carassius auratus (goldfish) (Eukaryotes > Animals > Fishes > Cypriniformes)
Derived from the reference map by orthology, which does not show that the pathway is active here.
Class: Environmental Information Processing > Signal transduction

Hippo signaling pathways control diverse aspects of cell proliferation, survival, and morphogenesis in eukaryotes. The core organization of these networks is conserved over a billion years of evolution, with related forms described in animals and fungi. In Drosophila and mammals, Hippo/MST co-operate with Mats/Mob1 and Salvador/WW45 to activate Warts/LATS, which negatively regulates Yorkie/YAP. Yorkie/YAP interact with Scalloped/TEAD to promote gene transcriptions and control organ size through the balance between cell proliferation and apoptosis. In C. elegans, WTS-1 YAP-1 EGL-44 axis is conserved and regulates thermotolerance and healthy lifespan. In S. cerevisiae, the LATS-related Dbf2 or Dbf20 kinase in complex with Mob1 controls mitotic exit and cytokinesis, and the Hippo/MST family of kinases, STE-20, modulates Tec1, the putative yeast TEAD ortholog.

Interactions and regulation (reference wiring, genes placed by orthology):
* Key: -> activation, -| inhibition, => induced expression, =| repressed expression, --- binding, -+- dissociation, ..> indirect effect, -/- lost interaction, ... state change.
* dchs2 group (dchs2, dchs1a, dchs1b, 113037731 [DCHS1_2], 113054314 [DCHS1_2], 113098273 [DCHS1_2], 113114796 [DCHS1_2]) -> the complex of wwc1 + nf2a group (nf2a, 113038548 [NF2], 113064177 [NF2], 113079981 [NF2]) + frmd6 group (frmd6, 113070937 [FRMD1], 113112278 [FRMD1], 113112466 [FRMD6]) (indirect effect)
* rassf1/113079544 [RASSF1] -> stk3/113091881 [STK3]
* stk3/113091881 [STK3] -> lats1 group (lats1, 113053397 [LATS1_2], 113071894 [LATS1_2], 113073101 [LATS1_2], 113108789 [LATS1_2]) (phosphorylation)
* lats1 group -| wwtr1/113061663 [YAP1]/113065212 [WWTR1] (phosphorylation)
* 113058634 [FAT4]/113076232 [FAT4]/113114357 [FAT4] -> the complex of wwc1 + nf2a group + frmd6 group (indirect effect)
* csnk1e/113056037 [CSNK1E] -> the complex of wwc1 + nf2a group + frmd6 group (indirect effect)
* wwc1 -> the complex of sav1 + stk3/113091881 [STK3] (indirect effect)
* 113071426 [RASSF2_4] -| stk3/113091881 [STK3]
* lats1 group -| 113061663 [YAP1] (phosphorylation)
* wtip group (wtip, ajuba, limd1a, 113052122 [AJUBA], 113059815 [AJUBA]) -| sav1; lats1 group
* wwtr1/113061663 [YAP1]/113065212 [WWTR1] --- 113041028 [TEAD]/113043019 [TEAD]/113104398 [TEAD]
* dchs2 group -> the complex of wwc1 + nf2a group (indirect effect)
* 113058634 [FAT4]/113076232 [FAT4]/113114357 [FAT4] -> the complex of wwc1 + nf2a group (indirect effect)
* csnk1e/113056037 [CSNK1E] -> the complex of wwc1 + nf2a group (indirect effect)
* wwc1 -> the complex of sav1 + stk3/113091881 [STK3] (indirect effect)
* 113061663 [YAP1] --- 113041028 [TEAD]/113043019 [TEAD]/113104398 [TEAD]
* lats1 group -| 113061663 [YAP1]
* pak1/113076743 [PAK1]/113118104 [PAK1] -> 113041028 [TEAD]/113043019 [TEAD]/113104398 [TEAD] (indirect effect)

Genes:
* pak1 (113061434): serine\/threonine-protein kinase PAK 1-like [K04409; EC 2.7.11.1]
* 113076743: serine\/threonine-protein kinase PAK 1-like [K04409; EC 2.7.11.1]
* 113118104: serine\/threonine-protein kinase PAK 1-like [K04409; EC 2.7.11.1]
* 113091881: serine/threonine kinase 3 [K04412]
* stk3 (113119464): serine/threonine kinase 3 [K04412]
* lats1 (113037670): serine\/threonine-protein kinase LATS1 [K08791; EC 2.7.11.1]
* 113053397: serine\/threonine-protein kinase LATS2-like [K08791; EC 2.7.11.1]
* 113071894: LOW QUALITY PROTEIN: serine\/threonine-protein kinase LATS2-like [K08791; EC 2.7.11.1]
* 113073101: serine\/threonine-protein kinase LATS1-like [K08791; EC 2.7.11.1]
* 113108789: serine\/threonine-protein kinase LATS2-like [K08791; EC 2.7.11.1]
* 113056037: casein kinase I-like [K08960; EC 2.7.11.1]
* csnk1e (113111731): casein kinase I-like [K08960; EC 2.7.11.1]
* 113041028: transcriptional enhancer factor TEF-5-like isoform X1 [K09448]
* 113043019: transcriptional enhancer factor TEF-3-like isoform X1 [K09448]
* 113104398: transcriptional enhancer factor TEF-5-like isoform X1 [K09448]
* rassf1 (113064734): ras association domain-containing protein 1 isoform X1 [K09850]
* 113079544: ras association domain-containing protein 1-like isoform X1 [K09850]
* 113071426: ras association domain-containing protein 2-like [K09851]
* 113037731: protocadherin-16-like [K16507]
* dchs2 (113043954): protocadherin-23 [K16507]
* 113054314: LOW QUALITY PROTEIN: protocadherin-16-like [K16507]
* dchs1a (113058642): protocadherin-16-like isoform X1 [K16507]
* 113098273: protocadherin-16-like [K16507]
* dchs1b (113109840): protocadherin-16-like [K16507]
* 113114796: protocadherin-16-like [K16507]
* 113058634: protocadherin Fat 4-like isoform X1 [K16669]
* 113076232: protocadherin Fat 4-like [K16669]
* 113114357: protocadherin Fat 4-like [K16669]
* 113052122: LIM domain-containing protein ajuba-like [K16682]
* 113059815: LIM domain-containing protein 1-like [K16682]
* wtip (113061414): Wilms tumor protein 1-interacting protein homolog isoform X1 [K16682]
* ajuba (113105710): LIM domain-containing protein ajuba [K16682]
* limd1a (113116522): LIM domain-containing protein 1-like [K16682]
* wtip (113118094): Wilms tumor protein 1-interacting protein isoform X1 [K16682]
* 113038548: merlin-like [K16684]
* 113064177: merlin-like [K16684]
* nf2a (113068110): merlin [K16684]
* 113079981: merlin-like [K16684]
* wwc1 (113038363): protein KIBRA [K16685]
* sav1 (113056801): scaffold protein salvador [K16686]
* 113061663: transcriptional coactivator YAP1 isoform X1 [K16687]
* wwtr1 (113039722): WW domain-containing transcription regulator protein 1 [K16820]
* 113065212: WW domain-containing transcription regulator protein 1 [K16820]
* 113070937: FERM domain-containing protein 6-like [K16821]
* 113112278: FERM domain-containing protein 6-like isoform X1 [K16821]
* frmd6 (113056810): FERM domain-containing protein 6 [K16822]
* 113112466: FERM domain-containing protein 6 [K16822]
